Glutathione biosynthesis in Pangasianodon hypophthalmus

Class: Sulfur metabolism. Proteins placed by automatic annotation (unreviewed entries).

Sub-pathway: glutathione from L-cysteine and L-glutamate
Step 1 of 2: glutamate--cysteine ligase (EC 6.3.2.2). Genes: ELOVL5 (PHYPO_G00182290, A0A5N5PSK9)
  L-cysteine + L-glutamate + ATP = gamma-L-glutamyl-L-cysteine + ADP + phosphate + H(+) [RHEA:13285]
Step 2 of 2: glutathione synthase (EC 6.3.2.3). Genes: PHYPO_G00072220 (A0A5N5LUA6)
  gamma-L-glutamyl-L-cysteine + glycine + ATP = glutathione + ADP + phosphate + H(+) [RHEA:13557]
  gamma-L-glutamyl-(2S)-2-aminobutanoate + glycine + ATP = ophthalmate + ADP + phosphate + H(+) [RHEA:72075]

Not placed at a step:
Other members. Genes: PHYPO_G00231830 (A0A5N5NIN8)
